# Benzoate degradation - Phreatobacter aquaticus
KEGG pathway paqt00362
Organism: Phreatobacter aquaticus (Prokaryotes > Bacteria > Alphaproteobacteria > Phreatobacter)
Genes are placed on KEGG's reference pathway by orthology. The organism may not use every step.
Only part of this genome's gene assignments is listed here.
Class: Metabolism > Xenobiotics biodegradation and metabolism

## Catechol ortho-cleavage, catechol => 3-oxoadipate (module M00568, partly present)
1) Catechol => cis,cis-Muconate. Catechol + Oxygen <=> cis,cis-Muconate (R00817, EC 1.13.11.1). Catalysed by catechol 1,2-dioxygenase: E8L99_03585.
2) cis,cis-Muconate <=> (S)-5-Oxo-2,5-dihydrofuran-2-acetate. Reaction R06989.
3) (S)-5-Oxo-2,5-dihydrofuran-2-acetate <=> 2-Oxo-2,3-dihydrofuran-5-acetate. Reaction R06990.
4) 2-Oxo-2,3-dihydrofuran-5-acetate => 3-Oxoadipate. 2-Oxo-2,3-dihydrofuran-5-acetate + H2O <=> 3-Oxoadipate (R02991, EC 3.1.1.24). Catalysed by 3-oxoadipate enol-lactonase: pcaD (E8L99_20600).

## Further reactions
  Cyclohexane-1-carboxylate => Cyclohexane-1-carbonyl-CoA. Cyclohexane-1-carboxylate + CoA + ATP <=> Cyclohexane-1-carbonyl-CoA + AMP + Diphosphate (R05620, EC 6.2.1.-). Catalysed by cyclohexanecarboxylate-CoA ligase: E8L99_11470.
  Catechol => 2-Hydroxymuconate semialdehyde. Catechol + Oxygen <=> 2-Hydroxymuconate semialdehyde (R00816, EC 1.13.11.2). Catalysed by catechol 2,3-dioxygenase: E8L99_07025, E8L99_11820.
  2-Hydroxy-2,4-pentadienoate => 4-Hydroxy-2-oxopentanoate. 2-Hydroxy-2,4-pentadienoate + H2O <=> 4-Hydroxy-2-oxopentanoate (R02601, EC 4.2.1.80). Catalysed by 2-oxopent-4-enoate/cis-2-oxohex-4-enoate hydratase: E8L99_04850.
  2-Hydroxymuconate <=> gamma-Oxalocrotonate (R03966, EC 5.3.2.6). Catalysed by 4-oxalocrotonate tautomerase: E8L99_00635.
  3-Oxoadipyl-CoA => Succinyl-CoA + Acetyl-CoA. Succinyl-CoA + Acetyl-CoA <=> CoA + 3-Oxoadipyl-CoA (R00829, EC 2.3.1.174). Catalysed by 3-oxoadipyl-CoA thiolase: pcaF (E8L99_06710).
  3,4-Dihydroxybenzoate => 3-Carboxy-cis,cis-muconate. 3,4-Dihydroxybenzoate + Oxygen <=> 3-Carboxy-cis,cis-muconate (R01631, EC 1.13.11.3). Catalysed by protocatechuate 3,4-dioxygenase, alpha subunit: pcaG (E8L99_06700); protocatechuate 3,4-dioxygenase, beta subunit: pcaH (E8L99_06705).
  3-Carboxy-cis,cis-muconate => 2-Carboxy-2,5-dihydro-5-oxofuran-2-acetate. 2-Carboxy-2,5-dihydro-5-oxofuran-2-acetate <=> 3-Carboxy-cis,cis-muconate (R03307, EC 5.5.1.2). Catalysed by 3-carboxy-cis,cis-muconate cycloisomerase: pcaB (E8L99_13875).
  2-Carboxy-2,5-dihydro-5-oxofuran-2-acetate <=> 2-Oxo-2,3-dihydrofuran-5-acetate. 2-Carboxy-2,5-dihydro-5-oxofuran-2-acetate <=> 2-Oxo-2,3-dihydrofuran-5-acetate + CO2 (R03470, EC 4.1.1.44). Catalysed by 4-carboxymuconolactone decarboxylase: E8L99_04685, pcaC (E8L99_20605).
  Parapyruvate => Pyruvate. Parapyruvate <=> 2 Pyruvate (R00008, EC 4.1.3.17). Catalysed by 4-hydroxy-4-methyl-2-oxoglutarate aldolase: ligK (E8L99_01700), E8L99_03135.
  4-Hydroxybenzoate <=> 3,4-Dihydroxybenzoate. 4-Hydroxybenzoate + Oxygen + NADPH + H+ <=> 3,4-Dihydroxybenzoate + NADP+ + H2O (R01298, EC 1.14.13.2). Catalysed by p-hydroxybenzoate 3-monooxygenase: pobA (E8L99_07095).
  4-Hydroxybenzoyl-CoA => 4-Hydroxybenzoate. 4-Hydroxybenzoyl-CoA + H2O <=> 4-Hydroxybenzoate + CoA (R01301, EC 3.1.2.23). Catalysed by 4-hydroxybenzoyl-CoA thioesterase: E8L99_07105.
  Pimeloyl-CoA => 6-Carboxyhex-2-enoyl-CoA. Pimeloyl-CoA + NAD+ <=> 6-Carboxyhex-2-enoyl-CoA + NADH + H+ (R05311, EC 1.3.1.62). Catalysed by pimeloyl-CoA dehydrogenase large subunit: pimC (E8L99_01775).
  3-Hydroxypimeloyl-CoA => 3-Oxopimeloyl-CoA. 3-Hydroxypimeloyl-CoA + NAD+ <=> 3-Oxopimeloyl-CoA + NADH + H+ (R05305, EC 1.1.1.35). Catalysed by 3-hydroxyacyl-CoA dehydrogenase / enoyl-CoA hydratase / 3-hydroxybutyryl-CoA epimerase: E8L99_08200; 3-hydroxyacyl-CoA dehydrogenase: E8L99_09370.
  Glutaryl-CoA => Crotonoyl-CoA. Glutaryl-CoA + Electron-transferring flavoprotein <=> Crotonoyl-CoA + Reduced electron-transferring flavoprotein + CO2 (R02488, EC 1.3.8.6). Catalysed by glutaryl-CoA dehydrogenase: E8L99_13275.
  Crotonoyl-CoA => (S)-3-Hydroxybutanoyl-CoA. (S)-3-Hydroxybutanoyl-CoA <=> Crotonoyl-CoA + H2O (R03026, EC 4.2.1.17). Catalysed by enoyl-CoA hydratase: E8L99_06190, E8L99_08555; 3-hydroxyacyl-CoA dehydrogenase / enoyl-CoA hydratase / 3-hydroxybutyryl-CoA epimerase: E8L99_08200.
  (S)-3-Hydroxybutanoyl-CoA => Acetoacetyl-CoA. (S)-3-Hydroxybutanoyl-CoA + NADP+ <=> Acetoacetyl-CoA + NADPH + H+ (R01976, EC 1.1.1.157). Catalysed by 3-hydroxybutyryl-CoA dehydrogenase: E8L99_04150.
  Acetoacetyl-CoA => Acetyl-CoA. 2 Acetyl-CoA <=> CoA + Acetoacetyl-CoA (R00238, EC 2.3.1.9). Catalysed by acetyl-CoA C-acetyltransferase: E8L99_03725, E8L99_05180, E8L99_06000, E8L99_07110, E8L99_07355, E8L99_08195, E8L99_08445, E8L99_22955.
  4-Methoxybenzoate => 4-Hydroxybenzoate. 4-Methoxybenzoate + Reduced acceptor + Oxygen <=> 4-Hydroxybenzoate + Formaldehyde + Acceptor + H2O (R01306, EC 1.14.99.15). Catalysed by 4-methoxybenzoate monooxygenase (O-demethylating): E8L99_19475.
  2-Pyrone-4,6-dicarboxylate => (1E)-4-Oxobut-1-ene-1,2,4-tricarboxylate. 2-Pyrone-4,6-dicarboxylate + H2O <=> (1E)-4-Oxobut-1-ene-1,2,4-tricarboxylate (R04277, EC 3.1.1.57). Catalysed by 2-pyrone-4,6-dicarboxylate lactonase: E8L99_01690.
  (1E)-4-Oxobut-1-ene-1,2,4-tricarboxylate => 4-Carboxy-4-hydroxy-2-oxoadipate. 4-Carboxy-4-hydroxy-2-oxoadipate <=> (1E)-4-Oxobut-1-ene-1,2,4-tricarboxylate + H2O (R04478, EC 4.2.1.83). Catalysed by 4-oxalomesaconate hydratase: E8L99_01705.
  4-Carboxy-4-hydroxy-2-oxoadipate <=> Oxaloacetate + Pyruvate (R00350, EC 4.1.3.17). Catalysed by 4-hydroxy-4-methyl-2-oxoglutarate aldolase: ligK, E8L99_03135.
  (1E)-4-Oxobut-1-ene-1,2,4-tricarboxylate <=> (1E,3E)-4-Hydroxybuta-1,3-diene-1,2,4-tricarboxylate (R07839, EC 5.3.2.8). Catalysed by 4-oxalomesaconate tautomerase: E8L99_01710.
  3-Sulfocatechol => 2-Hydroxymuconate. 3-Sulfocatechol + Oxygen + H2O <=> 2-Hydroxymuconate + Sulfite (R07795, EC 1.13.11.2). Catalysed by catechol 2,3-dioxygenase: E8L99_07025, E8L99_11820.
